Pathway: Glycine, serine and threonine metabolism - Dactylosporangium roseum
KEGG pathway dros00260
Organism: Dactylosporangium roseum (Prokaryotes > Bacteria > Actinomycetota > Dactylosporangium)
Projected from a reference pathway through KEGG orthologs, so not all of it need apply to this organism.
Only part of this genome's gene assignments is listed here.
Class: Metabolism > Amino acid metabolism

Glycine cleavage system (module M00621, complete in this genome):
(1) Glycine + Lipoylprotein <=> [Protein]-S8-aminomethyldihydrolipoyllysine + CO2 (R03425, EC 1.4.4.2). Catalysed by glycine cleavage system P protein (glycine dehydrogenase): gcvP (Drose_17955); glycine cleavage system P protein (glycine dehydrogenase) subunit 1: gcvPA (Drose_14575); glycine cleavage system P protein (glycine dehydrogenase) subunit 2: gcvPB (Drose_14570).
(2) [Protein]-S8-aminomethyldihydrolipoyllysine + Tetrahydrofolate <=> Dihydrolipoylprotein + 5,10-Methylenetetrahydrofolate + Ammonia (R04125, EC 2.1.2.10). Catalysed by glycine cleavage system T protein (aminomethyltransferase): gcvT (Drose_30020).
(3) Dihydrolipoylprotein => Lipoylprotein. Dihydrolipoylprotein + NAD+ <=> Lipoylprotein + NADH + H+ (R03815, EC 1.8.1.4). Catalysed by dihydrolipoyl dehydrogenase: lpdA (Drose_29645), lpdA (Drose_30035).
(4) From the substrate of step 2: Glycine + Tetrahydrofolate => Ammonia + 5,10-Methylenetetrahydrofolate. Glycine + Tetrahydrofolate + NAD+ <=> 5,10-Methylenetetrahydrofolate + Ammonia + CO2 + NADH + H+ (R01221, EC 1.4.1.27). Catalysed by glycine cleavage system P protein (glycine dehydrogenase): gcvP; glycine cleavage system P protein (glycine dehydrogenase) subunit 1: gcvPA; glycine cleavage system P protein (glycine dehydrogenase) subunit 2: gcvPB; dihydrolipoyl dehydrogenase: lpdA; glycine cleavage system T protein (aminomethyltransferase): gcvT; glycine cleavage system H protein: gcvH (Drose_17915), gcvH (Drose_24085).

Cysteine biosynthesis, homocysteine + serine => cysteine (module M00338, complete in this genome):
(1) L-Serine + L-Homocysteine => L-Cystathionine. L-Serine + L-Homocysteine <=> L-Cystathionine + H2O (R01290, EC 4.2.1.22). Catalysed by cystathionine beta-synthase: Drose_33445.
(2) L-Cystathionine <=> L-Cysteine. L-Cystathionine + H2O <=> L-Cysteine + Ammonia + 2-Oxobutanoate (R01001, EC 4.4.1.1). Catalysed by cystathionine gamma-lyase: Drose_07855, Drose_20495.

Threonine biosynthesis, aspartate => homoserine => threonine (module M00018, partly present):
(1) L-Aspartate => 4-Phospho-L-aspartate. ATP + L-Aspartate <=> ADP + 4-Phospho-L-aspartate (R00480, EC 2.7.2.4). Catalysed by aspartate kinase: Drose_35560.
(2) 4-Phospho-L-aspartate => L-Aspartate 4-semialdehyde. L-Aspartate 4-semialdehyde + Orthophosphate + NADP+ <=> 4-Phospho-L-aspartate + NADPH + H+ (R02291, EC 1.2.1.11). Catalysed by aspartate-semialdehyde dehydrogenase: Drose_29870, Drose_35555.
(3) L-Aspartate 4-semialdehyde <=> L-Homoserine. L-Homoserine + NAD+ <=> L-Aspartate 4-semialdehyde + NADH + H+ (R01773, EC 1.1.1.3). Catalysed by homoserine dehydrogenase: Drose_07030. Alternatively: L-Homoserine + NADP+ <=> L-Aspartate 4-semialdehyde + NADPH + H+ (R01775, EC 1.1.1.3). Catalysed by homoserine dehydrogenase: Drose_07030.
(4) L-Homoserine => O-Phospho-L-homoserine. ATP + L-Homoserine <=> ADP + O-Phospho-L-homoserine (R01771, EC 2.7.1.39). Catalysed by homoserine kinase: Drose_07055.
(5) O-Phospho-L-homoserine => L-Threonine. Reaction R01466.

Serine biosynthesis, glycerate-3P => serine (module M00020, partly present):
(1) 3-Phospho-D-glycerate <=> 3-Phosphonooxypyruvate. 3-Phospho-D-glycerate + NAD+ <=> 3-Phosphonooxypyruvate + NADH + H+ (R01513, EC 1.1.1.95). Catalysed by D-3-phosphoglycerate dehydrogenase / 2-oxoglutarate reductase: serA (Drose_07685), serA (Drose_18195), Drose_23500.
(2) 3-Phosphonooxypyruvate <=> O-Phospho-L-serine. O-Phospho-L-serine + 2-Oxoglutarate <=> 3-Phosphonooxypyruvate + L-Glutamate (R04173, EC 2.6.1.52). Catalysed by phosphoserine aminotransferase: Drose_35450.
(3) O-Phospho-L-serine => L-Serine. Reaction R00582.

Further reactions:
  Glycine <=> L-Serine. 5,10-Methylenetetrahydrofolate + Glycine + H2O <=> Tetrahydrofolate + L-Serine (R00945, EC 2.1.2.1). Catalysed by glycine hydroxymethyltransferase: Drose_07120, Drose_07655, Drose_13430, Drose_24080.
  L-Serine => Pyruvate. L-Serine <=> Pyruvate + Ammonia (R00220, EC 4.3.1.17, 4.3.1.19). Catalysed by L-serine dehydratase: Drose_24075; threonine dehydratase: Drose_10415.
  Ectoine => 5-Hydroxyectoine. Ectoine + 2-Oxoglutarate + Oxygen <=> 5-Hydroxyectoine + Succinate + CO2 (R08050, EC 1.14.11.55). Catalysed by ectoine hydroxylase: thpD (Drose_34990).
  Glycine => Glyoxylate. Glycine + H2O + Oxygen <=> Glyoxylate + Ammonia + Hydrogen peroxide (R00366, EC 1.4.3.3). Catalysed by D-amino-acid oxidase: Drose_07775.
  L-Threonine => 2-Oxobutanoate. L-Threonine <=> 2-Oxobutanoate + Ammonia (R00996, EC 4.3.1.19). Catalysed by threonine dehydratase: Drose_10415.
  L-Serine => L-Cysteine. L-Serine + Hydrogen sulfide <=> L-Cysteine + H2O (R00891, EC 4.2.1.22). Catalysed by cystathionine beta-synthase: Drose_33445.
  L-Serine => L-Tryptophan. L-Serine + Indoleglycerol phosphate <=> L-Tryptophan + D-Glyceraldehyde 3-phosphate + H2O (R02722, EC 4.2.1.20). Catalysed by tryptophan synthase beta chain: trpB (Drose_29115), trpB (Drose_33300); tryptophan synthase beta chain: Drose_15900.
  D-Glycerate => 2-Phospho-D-glycerate. D-Glycerate + ATP <=> 2-Phospho-D-glycerate + ADP (R08572, EC 2.7.1.165). Catalysed by glycerate 2-kinase: Drose_29970.
  2-Phospho-D-glycerate <=> 3-Phospho-D-glycerate (R01518, EC 5.4.2.11). Catalysed by 2,3-bisphosphoglycerate-dependent phosphoglycerate mutase: Drose_03100.

Modules complete in this genome:
  Cysteine biosynthesis, homocysteine + serine => cysteine (M00338)
  Glycine cleavage system (M00621)
